Organism: Polynucleobacter hirudinilacicola. Proteins placed by automatic annotation (unreviewed entries).

Sub-pathway: L-leucine from 3-methyl-2-oxobutanoate
Step 1 of 4: 2-isopropylmalate synthase (EC 2.3.3.13). Genes: leuA (B6A14_08835, A0A210RXV6)
  3-methyl-2-oxobutanoate + acetyl-CoA + H2O = (2S)-2-isopropylmalate + CoA + H(+) [RHEA:21524]
Step 2 of 4: 3-isopropylmalate dehydratase (EC 4.2.1.33). Genes: leuC (B6A14_07335, A0A210RX54), leuD (B6A14_07345, A0A210RXF4)
  (2R,3S)-3-isopropylmalate = (2S)-2-isopropylmalate [RHEA:32287]
Step 3 of 4: 3-isopropylmalate dehydrogenase (EC 1.1.1.85). Genes: leuB (B6A14_07350, A0A210RX75)
  (2R,3S)-3-isopropylmalate + NAD(+) = 4-methyl-2-oxopentanoate + CO2 + NADH [RHEA:32271]
Step 4 of 4: branched-chain-amino-acid transaminase (EC 2.6.1.42). Genes: ilvE (B6A14_05765, A0A210RWD5)
  L-leucine + 2-oxoglutarate = 4-methyl-2-oxopentanoate + L-glutamate [RHEA:18321]
  L-valine + 2-oxoglutarate = 3-methyl-2-oxobutanoate + L-glutamate [RHEA:24813]
  L-isoleucine + 2-oxoglutarate = (S)-3-methyl-2-oxopentanoate + L-glutamate [RHEA:24801]

Pathway: L-leucine biosynthesis (amino-acid biosynthesis) in Polynucleobacter hirudinilacicola.
